Plastid glycolysis

Organism: Chenopodium quinoa
Source: Plant Reactome R-CQI-1119424; GO: glycolytic process (GO:0006096)

Inferred computationally, by protein orthology, from the curated rice pathway; names of forms and residue numbers follow that pathway's proteins.

Part of: Carbohydrate metabolism

Steps, following the curated links (steps without a link are placed after those that make their inputs):

(1) dihydroxyacetone phosphate <=> D-glyceraldehyde 3-phosphate [plastid]
Equation: DHAP -> GA3P
Compartment: plastid stroma
Catalysed by: AUR62013094, triose-phosphate isomerase activity (EC 5.3.1.1)
Where:
  DHAP = glycerone phosphate(2-)
  GA3P = D-glyceraldehyde 3-phosphate(2-)
Next: step 2

(2) D-glyceraldehyde 3-phosphate + NADP+ + orthophosphate <=> 1,3-bisphospho-D-glycerate + NADPH + H+ [plastid]
Equation: GA3P + NADP+ + Pi -> 1,3-Bisphospho-D-glycerate + NADPH + H+
Compartment: plastid stroma
Catalysed by: GAPDH complex, glyceraldehyde-3-phosphate dehydrogenase (NADP+) (phosphorylating) activity (EC 1.2.1.13)
Where:
  1,3-Bisphospho-D-glycerate = 3-phosphonato-D-glyceroyl phosphate(4-)
  GAPDH complex = complex of 2 LOC110700727, 2 AUR62042589

(3) alpha-D-glucose + ATP => alpha-D-glucose 6-phosphate + ADP [plastid]
Equation: Glc + ATP -> Glc6P + ADP
Compartment: plastid stroma
Catalysed by: Homologues of HXK4, hexokinase activity (EC 2.7.1.1)
Where:
  Glc = alpha-D-glucose
  Glc6P = alpha-D-glucose 6-phosphate(2-)
  Homologues of HXK4 = any of LOC110688727, LOC110686362

Members (5): AUR62013094, AUR62042589, LOC110686362, LOC110688727, LOC110700727